AMP biosynthesis via salvage pathway in Schaalia dentiphila ATCC 17982

Class: Purine metabolism. Proteins placed by automatic annotation (unreviewed entries).

Sub-pathway: AMP from ADP
Step 1 of 1: adenylate kinase (EC 2.7.4.3). Genes: adk (ACTODO_00325, A7B9M3)
  AMP + ATP = 2 ADP [RHEA:12973]

Sub-pathway: AMP from adenine
Step 1 of 1: adenine phosphoribosyltransferase (EC 2.4.2.7). Genes: apt (ACTODO_01400, A7BCL9)
  AMP + diphosphate = 5-phospho-alpha-D-ribose 1-diphosphate + adenine [RHEA:16609]
